MapMan bin: Vesicle trafficking > post-Golgi trafficking > target membrane fusion > membrane fusion complexes > Qc-type SNARE components > SFT12-group component
Species: Olea europaea
Database: MapMan bin assignment (PLAZA 5.0)
Identifier: 22.3.5.1.4.5
Parent bin: Vesicle trafficking > post-Golgi trafficking > target membrane fusion > membrane fusion complexes > Qc-type SNARE components

Genes assigned to this bin (2):
- Oeu013165.1
- Oeu024713.1
